1,4-dihydroxy-2-naphthoate biosynthesis in Arthrobacter alpinus

Class: Quinol/quinone metabolism. Proteins placed by automatic annotation (unreviewed entries).

Sub-pathway: 1,4-dihydroxy-2-naphthoate from chorismate
Step 2 of 7: 2-succinyl-5-enolpyruvyl-6-hydroxy-3-cyclohexene-1-carboxylic-acid synthase (EC 2.2.1.9). Genes: menD (AOC05_13590, A0A0M3UGP8)
  isochorismate + 2-oxoglutarate + H(+) = 5-enolpyruvoyl-6-hydroxy-2-succinyl-cyclohex-3-ene-1-carboxylate + CO2 [RHEA:25593]
Step 4 of 7: o-succinylbenzoate synthase (EC 4.2.1.113). Genes: menC (AOC05_13595, A0A0M3UHC8)
  (1R,6R)-6-hydroxy-2-succinyl-cyclohexa-2,4-diene-1-carboxylate = 2-succinylbenzoate + H2O [RHEA:10196]
Step 6 of 7: 1,4-dihydroxy-2-naphthoyl-CoA synthase (EC 4.1.3.36). Genes: menB (AOC05_13815, A0A0M4QY12)
  2-succinylbenzoyl-CoA + H(+) = 1,4-dihydroxy-2-naphthoyl-CoA + H2O [RHEA:26562]
